Pathway: Streptomycin biosynthesis - Lacinutrix sp. Bg11-31
KEGG pathway laci00521
Organism: Lacinutrix sp. Bg11-31 (Prokaryotes > Bacteria > Bacteroidota > Lacinutrix)
Derived from the reference map by orthology, which does not show that the pathway is active here.
Class: Metabolism > Biosynthesis of other secondary metabolites

## dTDP-L-Rha biosynthesis, Glc-1P => dTDP-L-Rha (module M00793, complete in this genome)
(1) D-Glucose 1-phosphate => dTDP-glucose. dTTP + D-Glucose 1-phosphate <=> Diphosphate + dTDP-glucose (R02328, EC 2.7.7.24). Catalysed by glucose-1-phosphate thymidylyltransferase: CW733_12570, rfbA (CW733_12815).
(2) dTDP-glucose => dTDP-4-oxo-6-deoxy-D-glucose. dTDP-glucose <=> dTDP-4-oxo-6-deoxy-D-glucose + H2O (R06513, EC 4.2.1.46). Catalysed by dTDP-glucose 4,6-dehydratase: CW733_12710, rfbB (CW733_12820).
(3) dTDP-4-oxo-6-deoxy-D-glucose <=> dTDP-4-dehydro-beta-L-rhamnose (R06514, EC 5.1.3.13). Catalysed by dTDP-4-dehydrorhamnose 3,5-epimerase: rfbC (CW733_12810).
(4) dTDP-4-dehydro-beta-L-rhamnose => dTDP-L-rhamnose. dTDP-L-rhamnose + NADP+ <=> dTDP-4-dehydro-beta-L-rhamnose + NADPH + H+ (R02777, EC 1.1.1.133). Catalysed by dTDP-4-dehydrorhamnose reductase: rfbD (CW733_12805).

## Further reactions
D-Glucose 1-phosphate <=> D-Glucose 6-phosphate (R08639, EC 5.4.2.2). Catalysed by phosphoglucomutase: CW733_02155.

## Modules complete in this genome
dTDP-L-Rha biosynthesis, Glc-1P => dTDP-L-Rha (M00793)
